Organism: Dickeya poaceiphila. Proteins placed by automatic annotation (unreviewed entries).

Other members. Genes: nirD (Dpoa569_0001208, A0A5B8HJB4)

Pathway: nitrate reduction (assimilation) (nitrogen metabolism) in Dickeya poaceiphila.
